Organism: Lotus japonicus
Source: MapMan bin assignment (MapMan store resource 543)

Dihydroxyacetone phosphate reductase (1):
lotjagi1g1v0132200

Glycerol-3-phosphate acyltransferase (1):
lotjagi4g1v0247500

MapMan bin: Lipid metabolism > glycerolipid metabolism > phosphatidate biosynthesis > plastidial phosphatidate biosynthesis
Identifier: 5.2.1.1
Parent bin: Lipid metabolism > glycerolipid metabolism > phosphatidate biosynthesis
Child terms with annotated genes: Lipid metabolism > glycerolipid metabolism > phosphatidate biosynthesis > plastidial phosphatidate biosynthesis > dihydroxyacetone phosphate reductase (SFD1) (1); Lipid metabolism > glycerolipid metabolism > phosphatidate biosynthesis > plastidial phosphatidate biosynthesis > glycerol-3-phosphate acyltransferase (ATS1) (1)
